Dmc1
Organism: Mus musculus (translated from human by orthology)
Identifier: Q61880
Protein name: Meiotic recombination protein DMC1 homolog

Regulation collected from pathway and interaction resources:
- Ar (Androgen receptor) regulates transcription of Dmc1 [HTRIdb; PMID 20610535]
- Brca2 (Breast cancer type 2 susceptibility protein homolog) regulates transcription of Dmc1 [TRRUST; PMID 17541404]
- Binding partners, no direction known: Brca2 [BioGRID, DIP, HINT, IntAct, Lit-BM-17, SPIKE; PMID 26976601, 20729832, 17541404, 20400477]; Dmc1 [BioGRID, HINT, HPRD, IntAct; PMID 33446654, 15125839, 15917243, 18566005, 23545642, 25502805, 25416956, 31515488]; Gorasp2 [HuRI, IntAct; PMID 25416956, 31515488, 32296183]; Nif3l1 [HINT, HuRI, IntAct; PMID 25910212, 25416956, 32296183]; Psma3 [HINT, IntAct; PMID 25910212, 25416956, 31515488]; Rad51 [HINT, HPRD, Lit-BM-17; PMID 10562567, 15489243, 17541404, 33961781, 26186194]; Rad51ap1 [BioGRID, DIP, HINT, IntAct; PMID 21307306, 21903585]; Rad54b [HPRD, SPIKE; PMID 15164066, 16189514]; Rpa1 [DIP, HPRD; PMID 9826763]; Sdcbp [HINT, IntAct; PMID 25910212, 25416956, 31515488]